Organism: Pluvianellus socialis. Proteins placed by automatic annotation (unreviewed entries).

Sub-pathway: 7,8-dihydroneopterin triphosphate from GTP
Step 1 of 1: GTP cyclohydrolase I (EC 3.5.4.16). Genes: Gch1 (PLUSOC_R11464, A0A7L3D5X8)
  GTP + H2O = 7,8-dihydroneopterin 3'-triphosphate + formate + H(+) [RHEA:17473]

Pathway: 7,8-dihydroneopterin triphosphate biosynthesis (cofactor biosynthesis) in Pluvianellus socialis.
